L-leucine biosynthesis in Mikania micrantha

Class: Amino-acid biosynthesis. Proteins placed by automatic annotation (unreviewed entries).

Sub-pathway: L-leucine from 3-methyl-2-oxobutanoate
Step 1 of 4: 2-isopropylmalate synthase (EC 2.3.3.13). Genes: E3N88_32627 (A0A5N6M9H5), E3N88_14909 (A0A5N6P2W0)
  3-methyl-2-oxobutanoate + acetyl-CoA + H2O = (2S)-2-isopropylmalate + CoA + H(+) [RHEA:21524]
Step 3 of 4: 3-isopropylmalate dehydrogenase (EC 1.1.1.85). Genes: E3N88_35527 (A0A5N6M1A0), E3N88_35537 (A0A5N6M1B1)
  (2R,3S)-3-isopropylmalate + NAD(+) = 4-methyl-2-oxopentanoate + CO2 + NADH [RHEA:32271]

Not placed at a step:
Other members. Genes: E3N88_14981 (A0A5N6P4Q7)
